Pathway: Taurine and hypotaurine metabolism - Streptococcus suivaginalis
KEGG pathway ssuv00430
Organism: Streptococcus suivaginalis (Prokaryotes > Bacteria > Bacilli > Streptococcus)
Derived from the reference map by orthology, which does not show that the pathway is active here.
Only part of this genome's gene assignments is listed here.
Class: Metabolism > Metabolism of other amino acids

Reactions:
Acetyl-CoA <=> Acetyl phosphate. Acetyl-CoA + Orthophosphate <=> CoA + Acetyl phosphate (R00230, EC 2.3.1.8). Catalysed by phosphate acetyltransferase: pta (PXH68_04930).

Modules complete in this genome:
Phosphate acetyltransferase-acetate kinase pathway, acetyl-CoA => acetate (M00579)
